AGORA2 Muricomes intestini DSM 29489: Pyrimidine catabolism
Organism: Muricomes intestini DSM 29489
6 reactions and 6 genes.
Reactions are grouped by the subsystem they have in other AGORA2 strains.

1. Cytidine Deaminase, EC 3.5.4.5
   Cytidine + Water + proton => Ammonium + Uridine  (cytoplasm)
   Genes: Muricomes_intestini_DSM_29489__.RAST.CDS.2714

2. Pyrimidine-Nucleoside Phosphorylase (Uracil), EC 2.4.2.2, 2.4.2.3
   hydrogenphosphate + Uridine <=> alpha-D-Ribose 1-phosphate + uracil  (cytoplasm)
   Genes: Muricomes_intestini_DSM_29489__.RAST.CDS.546 or Muricomes_intestini_DSM_29489__.RAST.CDS.2715

3. DCMP Deaminase, EC 3.5.4.12
   dCMP + Water + proton <=> dUMP + Ammonium  (cytoplasm)
   Genes: Muricomes_intestini_DSM_29489__.RAST.CDS.1531

4. Deoxycytidine Deaminase, EC 3.5.4.5
   Deoxycytidine + Water + proton => Deoxyuridine + Ammonium  (cytoplasm)
   Genes: Muricomes_intestini_DSM_29489__.RAST.CDS.2714

5. DUTP Diphosphatase, EC 3.6.1.-, 3.6.1.23, 3.6.1.9
   dUTP + Water => dUMP + proton + Diphosphate  (cytoplasm)
   Genes: Muricomes_intestini_DSM_29489__.RAST.CDS.86

6. P1,P4-Bis(5-nucleosyl)-tetraphosphate nucleotidohydrolase, EC 3.6.1.17
   Water + P1,P4-Bis(5-uridyl) tetraphosphate; UppppU <=> 2 proton + UMP + UTP  (cytoplasm)
   Genes: Muricomes_intestini_DSM_29489__.RAST.CDS.1517

Genes: Muricomes_intestini_DSM_29489__.RAST.CDS.2714, Muricomes_intestini_DSM_29489__.RAST.CDS.1531, Muricomes_intestini_DSM_29489__.RAST.CDS.86, Muricomes_intestini_DSM_29489__.RAST.CDS.546, Muricomes_intestini_DSM_29489__.RAST.CDS.2715, Muricomes_intestini_DSM_29489__.RAST.CDS.1517